Organism: Methanosalsum zhilinae DSM 4017. Proteins placed by automatic annotation (unreviewed entries).

Sub-pathway: FMN from riboflavin (CTP route)
Step 1 of 1: CTP-dependent riboflavin kinase (EC 2.7.1.161). Genes: ribK (Mzhil_1966, F7XKT7)
  riboflavin + CTP = CDP + FMN + H(+) [RHEA:25021]

Pathway: FMN biosynthesis (cofactor biosynthesis) in Methanosalsum zhilinae DSM 4017.
